Organism: Ceratophyllum demersum
Source: MapMan bin assignment (PLAZA 5.0)

Genes assigned to this bin (9):
CDE09G0913, CDE07G0061, CDE06G2330, CDE04G3070, CDE04G0434, CDE07G0775, CDE08G1526, CDE02G2182, CDE06G1510

MapMan bin: Protein homeostasis > proteolysis > protease inhibitor activities > Cystatin protease inhibitor
Identifier: 19.4.6.5
Parent bin: Protein homeostasis > proteolysis > protease inhibitor activities
